Organism: Solanum lycopersicum
Source: TomatoCyc table of 20230103 (computationally predicted pathway/genome database)

Steps:
1. chitin + H2O => 2 chitodextrin (EC 3.2.1.14)
   enzyme: endochitinase, encoded by Solyc00g160220.1, Solyc00g500258.1, Solyc00g500347.1, Solyc01g095250.1, Solyc01g095260.2, Solyc01g095310.1, Solyc02g061770.5, Solyc02g082920.5, Solyc02g082930.3, Solyc02g082960.3, Solyc04g072000.5, Solyc05g050130.5, Solyc06g053380.3, Solyc07g005080.1, Solyc07g005090.5, Solyc07g009500.3, Solyc07g009510.1, Solyc07g009530.1, Solyc07g026990.1, Solyc10g055780.1, Solyc10g055790.1, Solyc10g055800.2, Solyc10g055810.2, Solyc10g055820.3, Solyc10g068350.1, Solyc10g068355.1, Solyc10g073353.1, Solyc10g074360.1, Solyc10g074380.3, Solyc10g074390.1, Solyc10g074400.3, Solyc10g074440.2, Solyc10g074460.4, Solyc11g005890.3, Solyc11g072750.3, Solyc11g072760.1, Solyc11g072830.1
2. a chitodextrin [out] => a chitodextrin [in]
   no enzyme is linked to this step in the database
3. a chitodextrin + n H2O => n N,N'-diacetylchitobiose + N,N',N''-triacetylchitotriose (EC 3.2.1.202)
   no enzyme is linked to this step in the database
4. N,N',N''-triacetylchitotriose + H2O => N,N'-diacetylchitobiose + N-acetyl-D-glucosamine (EC 3.2.1.52)
   no enzyme is linked to this step in the database
5. N,N'-diacetylchitobiose + H2O => 2 N-acetyl-D-glucosamine (EC 3.2.1.52)
   no enzyme is linked to this step in the database
   follows step 3

Genes (37): Solyc00g160220, Solyc00g500258, Solyc00g500347, Solyc01g095250, Solyc01g095260, Solyc01g095310, CHI14, CHI3, CHI17, Solyc02g082960, Solyc04g072000, Solyc05g050130, Solyc06g053380, Solyc07g005080, Solyc07g005090, Solyc07g009500, Solyc07g009510, Solyc07g009530, Solyc07g026990, Solyc10g055780, Solyc10g055790, Solyc10g055800, CHI9, Solyc10g055820, Solyc10g068350, Solyc10g068355, Solyc10g073353, Solyc10g074360, Solyc10g074380, Solyc10g074390, Solyc10g074400, Solyc10g074440, Solyc10g074460, Solyc11g005890, Solyc11g072750, Solyc11g072760, Solyc11g072830

Pathway name: chitin degradation II (Vibrio)

Identifier: PWY-6902
Pathway class: Chitin Degradation; Glycan Pathways
Evidence in the reference record: computational

Summary (from the reference record of this pathway):
General Background Chitin is the second most abundant biologically produced polymer (cellulose is the most abundant). Chitin is found in the cell walls of fungi, yeast and green algae, as well as the exoskeletons of crustaceans (including planktonic types) and insects. In the marine environment chitin is an abundant polysaccharide that is a source of carbon and nitrogen for marine organisms. Its degradation by several genera of marine chitinolytic bacteria is part of the cycling of nutrients in ocean water. In addition to ocean water, chitinase genes have been identified in bacteria from freshwater and saline lakes, estuaries, and soil. Within bacteria, the ability to degrade chitin appears to be limited to the Proteobacteria, Bacteroidetes, Actinobacteria and Firmicutes (in [PMID 17933912] and reviewed in [PMID 21607543]). Some bacterial species have been shown to contain multiple chitinase genes to efficiently utilize different forms of chitin and some of its by-products [PMID 16535505]. Chitin degradation is also important in the terrestrial environment where it is degraded by chitinolytic enzymes in plants, fungi, insects and mammals, as well as other bacteria. The pathway shown here is the beginning of the chitin catabolic pathway as studied in the family Vibrionaceae (the later part of the pathway is described in chitin derivatives degradation. However, since the enzymes EC 3.2.1.14, chitinase and EC 3.2.1.52, β-N-acetylhexosaminidase are also found in many other organisms, this segment of the pathway is potentially present in a wide taxonomic range. About This Pathway The chitin catabolic pathway has been studied in species of the genus Vibrio [PMID 1761533, 11850417, 17933912, 19553519]. The proposed pathway shown here for Vibrio cholerae and Vibrio furnissii involves a core set of genes that appear to be conserved in members of the family Vibrionaceae. The predicted gene functions are based on a combination of biochemical evidence in Vibrio species, microarray expression data, experimental evidence, and bioinformatic predictions [PMID 17933912]. Overall, chitin utilization is a highly complex process that has been divided into several stages (sensing, attachment, extracellular degradation, uptake and catabolism) and involves many genes [PMID 14699052, 14983042]. The overall pathway spans the extracellular space, periplasm, and cytosol. This pathway shows reactions that can occur in the extracellular space and periplasm, as proposed and summarized in [PMID 17933912]. The cytosolic reactions are shown in pathway chitin derivatives degradation as indicated by the pathway link. Several extracellular chitinases break down the chitin polymer into chitodextrins greater than two residues in length (N-acetyl-D-glucosamine oligosaccharides, GlcNAcn) [PMID 9791107, 14983042, 16535505]. These oligosaccharides are transported into the periplasm via a specific outer membrane known as chitoporin [PMID 10913115]. Any GlcNAc monomers (N-acetyl-D-glucosamine) or GlcNAc dimers (N,N'-diacetylchitobiose) are believed to enter via nonspecific outer membrane porins (not shown) [PMID 17933912]. In the periplasm, chitodextrinases [PMID 8969204] and β-N-acetylglucosaminidases [PMID 8969205] degrade the GlcNAc oligosaccharides to monomers and dimers. The dimer (N,N'-diacetylchitobiose) is transported across the inner membrane into the cytosol by an ABC-type transporter (as shown in pathway chitin derivatives degradation) [PMID 14699052, 8969203, 17933912]. The monomer (N-acetyl-D-glucosamine) can be transported across the inner membrane into the cytosol with concomitant phosphorylation to N-acetyl-D-glucosamine 6-phosphate by a PTSGlcNAc transporter (as shown in pathway chitin derivatives degradation) [PMID 8969209, 14699052, 17933912]. The Vibrio furnissii GlcNAc/Glc PTS permease has been partially characterized [PMID 8969209]. Although not shown in this pathway, it has been suggested that because some forms of natural chitin can contain deacetylated residues (see chitin deacetylase and [PMID 16878976]) partially deacetylated chitooligosaccharides might also be found in the periplasm ([PMID 17933912]). For example, the disaccharide GlcNAc-GlcN (N-acetyl-β-D-glucosaminyl-(1→4)-D-glucosamine) was proposed to be catabolized in the periplasm by a deacetylase (VC1280) [PMID 17933912]. However, the VC1280 enzyme (see chitin oligosaccharide deacetylase) was shown by [PMID 17884842] to be secreted into the extracellular medium. It was specific for the penultimate GlcNAc moiety at the nonreducing end of chitooligosaccharides, but its action on substrate GlcNAc-GlcN was not experimentally tested. If the proposed product (GlcN)2 (chitobiose) is present in the periplasm, it could undergo PTS transport into the cytosol with concomitant phosphorylation [PMID 14983042, 17933912] as shown in pathway chitin derivatives degradation. Some other Vibrio species such as Vibrio parahaemolyticus and Vibrio alginolyticus, contain a gene that encodes an extracellular chitin disaccharide deacetylase, EC 3.5.1.105 (see chitin oligosaccharide deacetylase and chitin disaccharide deacetylase for these organisms, respectively). These enzymes hydrolyze the acetamide bond at the reducing end residue of N,N'-diacetylchitobiose (the major hydrolysis product of extracellular chitinase) to produce extracellular GlcNAc-GlcN (N-acetyl-β-D-glucosaminyl-(1→4)-D-glucosamine). This latter compound has been shown in Vibrio parahaemolyticus to be a specific inducer of chitinolytic enzyme synthesis and also a chemotactic attractant in these organisms [PMID 19553519, 21575022]. Carnivorous Plants A few plants have specialized their physiology to consume and digest insects as a source of nutrients [PMID 20009546]. Several species of carnivorous plants are known, including Nepenthes, popularly known as the pitcher plant. These plants produce pitchers, specialized morphological adaptations geared to trap, retain and digest insects [PMID 21135573]. The pitchers contain a highly acidic fluid rich in digestive enzymes. Studies have shown that when a prey is trapped the pH in the pitcher fluid drops due to the activity of proton pumps [PMID 11525511]. Several enzymes have been reported in the pitcher fluid, including β-D-xylosidase, β-1,3-glucanase and chitinases. The chitinases are essential for the degradation of the hard chitin exteriors of the insect prey [PMID 18183948].
